MetaCyc:UDP-N-acetyl-D-glucosamine biosynthesis II in Adiantum capillus-veneris
Subsystem of Model Exported from COBRA Toolbox (emilpaulitz/PCM), a genome-scale metabolic model of Adiantum capillus-veneris. It holds 5 reactions and 9 genes.

1. alpha-D-Glucose 6-phosphate ketol-isomerase, EC 5.3.1.9
   alpha-D-Glucose 6-phosphate <-> D-Fructose 6-phosphate  (chloroplast)
   Genes: LOC147445166 or lcl_JABFUD020000005.1_prot_KAI5079828.1_799

2. L-glutamine:D-fructose-6-phosphate isomerase (deaminating);, EC 2.6.1.16
   Glutamine + D-Fructose 6-phosphate <-> Glutamate + H+, proton + D-Glucosamine 6-phosphate  (chloroplast)
   Genes: Potri.019G054500
   Note: Evidence and GPR from Uniprot or BRENDA

3. ATP:D-glucose 6-phosphotransferase, EC 2.7.1.1, 2.7.1.2
   Adenosine 5-triphosphate + Glucose + H+, proton -> Adenosine 5-diphosphate + D-Glucose 6-phosphate  (chloroplast)
   Genes: LOC147456837

4. UTP:N-acetyl-alpha-D-glucosamine-1-phosphate uridylyltransferase, EC 2.7.7.23
   Uridine triphosphate + H+, proton + N-Acetyl-alpha-D-glucosamine 1-phosphate -> Diphosphate, Pyrophosphate + UDP-N-acetyl-alpha-D-glucosamine  (chloroplast)
   Genes: Potri.001G159700 or Potri.003G074700 or Potri.002G077400 or Potri.005G183200
   Note: Evidence and GPR from Uniprot or BRENDA

5. N-acetyl-D-glucosamine 1-phosphate 1,6-phosphomutase, EC 5.4.2.3
   N-Acetyl-D-glucosamine 6-phosphate <-> N-Acetyl-alpha-D-glucosamine 1-phosphate  (chloroplast)
   Genes: Potri.001G146900
   Note: Evidence and GPR from Uniprot or BRENDA

Genes: LOC147456837, LOC147445166, lcl_JABFUD020000005.1_prot_KAI5079828.1_799, Potri.001G146900, Potri.019G054500, Potri.001G159700, Potri.003G074700, Potri.002G077400, Potri.005G183200